Organism: Veronia nyctiphanis. Proteins placed by automatic annotation (unreviewed entries).

Member: apolipoprotein N-acyltransferase (EC 2.3.1.269). Genes: lnt (CS022_11240, A0A4Q0YR70)
  N-terminal S-1,2-diacyl-sn-glyceryl-L-cysteinyl-[lipoprotein] + a glycerophospholipid = N-acyl-S-1,2-diacyl-sn-glyceryl-L-cysteinyl-[lipoprotein] + a 2-acyl-sn-glycero-3-phospholipid + H(+) [RHEA:48228]

Pathway: lipoprotein biosynthesis (N-acyl transfer) (protein modification) in Veronia nyctiphanis.
